RNA processing > RNA modification > thiolation > CTU1-URM1 pathway > CTU1-CTU2 tRNA thiouridylase complex > component CTU1
Oryza sativa Kitaake, MapMan bin assignment (PLAZA 5.0)

Identifier: 16.5.5.1.4.1
Parent bin: RNA processing > RNA modification > thiolation > CTU1-URM1 pathway > CTU1-CTU2 tRNA thiouridylase complex

Genes assigned to this bin (2):
- OsKitaake01g231400
- OsKitaake02g343000
